Folate metabolism in Seriola lalandi dorsalis
Subsystem of 1841481 (GEMsforTrophicLevels), a genome-scale metabolic model of Seriola lalandi dorsalis. It holds 65 reactions and 25 genes.

- dihydrobiopterin + H+ + NADH <=> NAD+ + tetrahydrobiopterin in the cytosol. HMR_3925 (EC 1.5.1.34), encoded by qdpra. PMID 7317032.
- folate + NADH <=> dihydrofolate + NAD+ in the cytosol. HMR_4654 (EC 1.5.1.3), encoded by ENSSLDG00000006371 or dhfr or LOC111661787. PMID 15153070, 1631094, 6882460.
- dihydrofolate + H+ + NADH <=> NAD+ + THF in the cytosol. HMR_4332 (EC 1.5.1.3), encoded by ENSSLDG00000006371 or dhfr or LOC111661787. PMID 15153070, 1631094, 6882460.
- formaldehyde + THF => 5,10-methylene-THF + H2O in the cytosol. HMR_3972, no gene assigned.
- 5,10-methenyl-THF + NADPH <=> 5,10-methylene-THF + NADP+ in the cytosol. HMR_4442 (EC 1.5.1.5), encoded by mthfd1b or ENSSLDG00000011735. PMID 12937168, 14597174, 15033905, 16171773, 23838, 3053686, 8218174.
- 5,10-methylene-THF + 2 H+ + NADPH => 5-methyl-THF + NADP+ in the cytosol. HMR_4446 (EC 1.5.1.20), encoded by mthfr. PMID 7920641.
- 5,10-methylene-THF + 2 H+ + NADH => 5-methyl-THF + NAD+ in the cytosol. HMR_4448 (EC 1.5.1.20), encoded by mthfr. PMID 1119805, 2383427.
- 5,10-methenyl-THF + NADH <=> 5,10-methylene-THF + NAD+ in the cytosol. HMR_8144 (EC 1.5.1.5), encoded by mthfd1b or ENSSLDG00000011735.
- dihydrofolate + H+ + NADPH <=> NADP+ + THF in the cytosol. HMR_4333 (EC 1.5.1.3), encoded by ENSSLDG00000006371 or dhfr or LOC111661787. PMID 15153070, 16171773, 1631094, 6882460, 962851.
- ATP + formate + THF => 10-formyl-THF + ADP + Pi in the cytosol. HMR_4338 (EC 3.5.4.9, 6.3.4.3), encoded by mthfd1b or ENSSLDG00000011735. PMID 12024029, 16171773, 3053686.
- 10-formyl-THF + H2O + NADP+ => CO2 + H+ + NADPH + THF in the cytosol. HMR_4336 (EC 1.5.1.6), encoded by LOC111649169 or aldh1l2 or aldh1l1. PMID 10204077, 12065246, 2733692, 3196754.
- 4 ATP + 4 glutamate + THF => 4 ADP + 4 H+ + pentaglutamyl-folate(THF) + 4 Pi in the cytosol. HMR_8108 (EC 6.3.2.17), encoded by fpgs.
- ATP + glutamate + pentaglutamyl-folate(THF) => ADP + H+ + hexaglutamyl-folate(THF) + Pi in the cytosol. HMR_8109 (EC 6.3.2.17), encoded by fpgs.
- ATP + glutamate + hexaglutamyl-folate(THF) => ADP + H+ + heptaglutamyl-folate(THF) + Pi in the cytosol. HMR_8110 (EC 6.3.2.17), encoded by fpgs.
- 10-formyl-THF + H+ <=> 5,10-methenyl-THF + H2O in the cytosol. HMR_4503 (EC 3.5.4.9), encoded by mthfd1b or ENSSLDG00000011735. PMID 12937168, 16171773, 3053686.
- 5,10-methenyl-THF + NH3 <=> 5-formiminotetrahydrofolate + H+ in the cytosol. HMR_3929 (EC 4.3.1.4), encoded by ftcd. PMID 10673422, 10773664, 14697341, 15272307, 7050870.
- 10-formyl-THF + 4 ATP + 4 glutamate => 10-formyl-THF-glu(5) + 4 ADP + 4 H+ + 4 Pi in the cytosol. HMR_7908 (EC 6.3.2.17), encoded by fpgs.
- 10-formyl-THF-glu(5) + ATP + glutamate => 10-formyl-THF-glu(6) + ADP + H+ + Pi in the cytosol. HMR_7910 (EC 6.3.2.17), encoded by fpgs.
- 10-formyl-THF-glu(6) + ATP + glutamate => 10-formyl-THF-glu(7) + ADP + H+ + Pi in the cytosol. HMR_7912 (EC 6.3.2.17), encoded by fpgs.
- folate + NADPH <=> dihydrofolate + NADP+ in the cytosol. HMR_4655 (EC 1.5.1.3), encoded by ENSSLDG00000006371 or dhfr or LOC111661787. PMID 15153070, 16171773, 1631094, 4396284, 6882460, 962851.
- 4 ATP + dihydrofolate + 4 glutamate => 4 ADP + 4 H+ + pentaglutamyl-folate(DHF) + 4 Pi in the cytosol. HMR_8105 (EC 6.3.2.17), encoded by fpgs.
- ATP + glutamate + pentaglutamyl-folate(DHF) => ADP + H+ + hexaglutamyl-folate(DHF) + Pi in the cytosol. HMR_8106 (EC 6.3.2.17), encoded by fpgs.
- ATP + glutamate + hexaglutamyl-folate(DHF) => ADP + H+ + heptaglutamyl-folate(DHF) + Pi in the cytosol. HMR_8107 (EC 6.3.2.17), encoded by fpgs.
- folate + NADPH => dihydrofolate + NADP+ in the mitochondria. HMR_4656 (EC 1.5.1.3), encoded by ENSSLDG00000006371 or dhfr or LOC111661787. PMID 15153070, 16171773, 1631094, 4396284, 6882460, 962851.
- dihydrofolate + H+ + NADPH <=> NADP+ + THF in the mitochondria. HMR_4335 (EC 1.5.1.3), encoded by ENSSLDG00000006371 or dhfr or LOC111661787. PMID 15153070, 16171773, 1631094, 6882460, 962851.
- glycine + NAD+ + THF => 5,10-methylene-THF + CO2 + H+ + NADH + NH3 in the mitochondria. HMR_3923 (EC 1.8.1.4, 2.1.2.10), encoded by (LOC111665965 or gldc) and dld and ENSSLDG00000007210 and amt. PMID 7916605.
- 5,10-methenyl-THF + NADH <=> 5,10-methylene-THF + NAD+ in the mitochondria. HMR_4440 (EC 1.5.1.15), encoded by LOC111654888. PMID 12024029, 1392622, 16171773, 3258307, 8218174.
- 5,10-methenyl-THF + NADPH <=> 5,10-methylene-THF + NADP+ in the mitochondria. HMR_4444 (EC 1.5.1.5), encoded by mthfd1b or mthfd1l or ENSSLDG00000011735. PMID 12937168, 14597174, 15033905, 16171773, 23838, 3053686, 8218174.
- ATP + formate + THF => 10-formyl-THF + ADP + Pi in the mitochondria. HMR_4340 (EC 3.5.4.9, 6.3.4.3), encoded by LOC111654888 or mthfd1l. PMID 12024029, 16171773, 3053686.
- 10-formyl-THF + H+ <=> 5,10-methenyl-THF + H2O in the mitochondria. HMR_4505 (EC 3.5.4.9), encoded by LOC111654888 or mthfd1l. PMID 12937168, 16171773, 3053686.
- 5,10-methenyl-THF + H2O => 5-formyl-THF + H+ in the mitochondria. HMR_4665 (EC 2.1.2.10), encoded by (LOC111665965 or gldc) and dld and ENSSLDG00000007210 and amt. PMID 7916605.
- 5-formyl-THF + ATP => 5,10-methenyl-THF + ADP + Pi in the mitochondria. HMR_4666 (EC 6.3.3.2), encoded by mthfs. PMID 12207015, 12764149, 8522195.
- 10-formyl-THF + 4 ATP + 4 glutamate => 10-formyl-THF-glu(5) + 4 ADP + 4 H+ + 4 Pi in the mitochondria. HMR_7909 (EC 6.3.2.17), encoded by fpgs.
- 10-formyl-THF-glu(5) + ATP + glutamate => 10-formyl-THF-glu(6) + ADP + H+ + Pi in the mitochondria. HMR_7911 (EC 6.3.2.17), encoded by fpgs.
- 10-formyl-THF-glu(6) + ATP + glutamate => 10-formyl-THF-glu(7) + ADP + H+ + Pi in the mitochondria. HMR_7913 (EC 6.3.2.17), encoded by fpgs.
- 4 ATP + 4 glutamate + THF => 4 ADP + 4 H+ + pentaglutamyl-folate(THF) + 4 Pi in the mitochondria. HMR_8115 (EC 6.3.2.17), encoded by fpgs.
- ATP + glutamate + pentaglutamyl-folate(THF) => ADP + H+ + hexaglutamyl-folate(THF) + Pi in the mitochondria. HMR_8116 (EC 6.3.2.17), encoded by fpgs.
- ATP + glutamate + hexaglutamyl-folate(THF) => ADP + H+ + heptaglutamyl-folate(THF) + Pi in the mitochondria. HMR_8117 (EC 6.3.2.17), encoded by fpgs.
- 4 ATP + dihydrofolate + 4 glutamate => 4 ADP + 4 H+ + pentaglutamyl-folate(DHF) + 4 Pi in the mitochondria. HMR_8112 (EC 6.3.2.17), encoded by fpgs.
- ATP + glutamate + pentaglutamyl-folate(DHF) => ADP + H+ + hexaglutamyl-folate(DHF) + Pi in the mitochondria. HMR_8113 (EC 6.3.2.17), encoded by fpgs.
- ATP + glutamate + hexaglutamyl-folate(DHF) => ADP + H+ + heptaglutamyl-folate(DHF) + Pi in the mitochondria. HMR_8114 (EC 6.3.2.17), encoded by fpgs.
- 5-formyl-THF + glutamate => H+ + THF + N-formyl-L-glutamate in the cytosol. 5-Formyltetrahydrofolate:L-Glutamate N-Formiminotransferase (EC 2.1.2.5), encoded by ftcd.
- GTP + H2O => cPMP + PPi in the cytosol. HMR_7145 (EC 4.1.99.18), encoded by mocs1.
- cPMP + 7 H+ + 8 NADPH + 2 PAPS => 8 H2O + molybdopterin + 8 NADP+ + 2 PAP in the cytosol. HMR_7146, encoded by LOC111651595.
- ATP + H+ + molybdopterin => adenylated molybdopterin + PPi in the cytosol. HMR_7147 (EC 2.7.7.75), encoded by gphna or gphnb.
- 10-formyl-THF-glu(7) + H2O => 10-formyl-THF-glu(6) + glutamate in the extracellular. HMR_7922 (EC 3.4.19.9), encoded by LOC111649717.
- 10-formyl-THF-glu(6) + H2O => 10-formyl-THF-glu(5) + glutamate in the extracellular. HMR_7921 (EC 3.4.19.9), encoded by LOC111649717.
- 10-formyl-THF-glu(5) + 4 H2O => 10-formyl-THF + 4 glutamate in the extracellular. HMR_7920 (EC 3.4.19.9), encoded by LOC111649717.
- 10-formyl-THF-glu(7) + H2O => 10-formyl-THF-glu(6) + glutamate in the lysosome. HMR_7925 (EC 3.4.19.9), encoded by LOC111649717.
- 10-formyl-THF-glu(6) + H2O => 10-formyl-THF-glu(5) + glutamate in the lysosome. HMR_7919 (EC 3.4.19.9), encoded by LOC111649717.
- 10-formyl-THF-glu(5) + 4 H2O => 10-formyl-THF + 4 glutamate in the lysosome. HMR_7916 (EC 3.4.19.9), encoded by LOC111649717.
- H2O + heptaglutamyl-folate(DHF) => glutamate + hexaglutamyl-folate(DHF) in the extracellular. HMR_8139 (EC 3.4.19.9), encoded by LOC111649717.
- H2O + hexaglutamyl-folate(DHF) => glutamate + pentaglutamyl-folate(DHF) in the extracellular. HMR_8135 (EC 3.4.19.9), encoded by LOC111649717.
- 4 H2O + pentaglutamyl-folate(DHF) => dihydrofolate + 4 glutamate in the extracellular. HMR_8129 (EC 3.4.19.9), encoded by LOC111649717.
- H2O + heptaglutamyl-folate(DHF) => glutamate + hexaglutamyl-folate(DHF) in the lysosome. HMR_8140 (EC 3.4.19.9), encoded by LOC111649717.
- H2O + hexaglutamyl-folate(DHF) => glutamate + pentaglutamyl-folate(DHF) in the lysosome. HMR_8136 (EC 3.4.19.9), encoded by LOC111649717.
- 4 H2O + pentaglutamyl-folate(DHF) => dihydrofolate + 4 glutamate in the lysosome. HMR_8130 (EC 3.4.19.9), encoded by LOC111649717.
- H2O + heptaglutamyl-folate(THF) => glutamate + hexaglutamyl-folate(THF) in the extracellular. HMR_8141 (EC 3.4.19.9), encoded by LOC111649717.
- H2O + hexaglutamyl-folate(THF) => glutamate + pentaglutamyl-folate(THF) in the extracellular. HMR_8137 (EC 3.4.19.9), encoded by LOC111649717.
- 4 H2O + pentaglutamyl-folate(THF) => 4 glutamate + THF in the extracellular. HMR_8132 (EC 3.4.19.9), encoded by LOC111649717.
- H2O + heptaglutamyl-folate(THF) => glutamate + hexaglutamyl-folate(THF) in the lysosome. HMR_8142 (EC 3.4.19.9), encoded by LOC111649717.
- H2O + hexaglutamyl-folate(THF) => glutamate + pentaglutamyl-folate(THF) in the lysosome. HMR_8138 (EC 3.4.19.9), encoded by LOC111649717.
- 4 H2O + pentaglutamyl-folate(THF) => 4 glutamate + THF in the lysosome. HMR_8133 (EC 3.4.19.9), encoded by LOC111649717.
- 5-formyl-THF + ATP => 5,10-methenyl-THF + ADP + Pi in the cytosol. HMR_8143 (EC 6.3.3.2), encoded by mthfs.
- formate + NAD+ => CO2 + NADH in the cytosol. HMR_8758 (EC 1.5.1.6), encoded by LOC111649169 or aldh1l2 or aldh1l1.